Organism: Lentilactobacillus buchneri subsp. silagei CD034. Proteins placed by automatic annotation (unreviewed entries).

Sub-pathway: phenylpyruvate from prephenate
Step 1 of 1: prephenate dehydratase (EC 4.2.1.51). Genes: pheA (LBUCD034_0226, J9W2S5)
  prephenate + H(+) = 3-phenylpyruvate + CO2 + H2O [RHEA:21648]

Pathway: L-phenylalanine biosynthesis (amino-acid biosynthesis) in Lentilactobacillus buchneri subsp. silagei CD034.
